L-methionine biosynthesis via de novo pathway in Brevibacterium linens

Class: Amino-acid biosynthesis. Proteins placed by automatic annotation (unreviewed entries).

Sub-pathway: L-homoserine from L-aspartate
Step 1 of 3: aspartate kinase (EC 2.7.2.4). Genes: AE0388_2714 (A0A0B9A0R6)
  L-aspartate + ATP = 4-phospho-L-aspartate + ADP [RHEA:23776]
Step 2 of 3: aspartate-semialdehyde dehydrogenase (EC 1.2.1.11). Genes: asd (AE0388_2715, A0A0B9A081)
  L-aspartate 4-semialdehyde + phosphate + NADP(+) = 4-phospho-L-aspartate + NADPH + H(+) [RHEA:24284]
Step 3 of 3: homoserine dehydrogenase (EC 1.1.1.3). Genes: AE0388_2408 (A0A0B9AR59)
  L-homoserine + NAD(+) = L-aspartate 4-semialdehyde + NADH + H(+) [RHEA:15757]
  L-homoserine + NADP(+) = L-aspartate 4-semialdehyde + NADPH + H(+) [RHEA:15761]

Sub-pathway: O-acetyl-L-homoserine from L-homoserine
Step 1 of 1: homoserine O-acetyltransferase (EC 2.3.1.31). Genes: metXA (AE0388_0975, A0A0B9AVW3)
  L-homoserine + acetyl-CoA = O-acetyl-L-homoserine + CoA [RHEA:13701]

Not placed at a step:
Other members. Genes: AE0388_1587 (A0A0B9A1T7)
